Protein translocation > nucleus > nucleocytoplasmic transport > Ran-activating protein (Ran-GAP)
Eragrostis curvula, MapMan bin assignment (PLAZA 5.0)

Identifier: 23.5.1.4
Parent bin: Protein translocation > nucleus > nucleocytoplasmic transport

Genes assigned to this bin (2):
- EJB05_35488
- EJB05_42969
